Lysine metabolism in Propionibacterium acidipropionici ATCC 4875
Subsystem of AGORA2 Propionibacterium acidipropionici ATCC 4875, a genome-scale metabolic model of Propionibacterium acidipropionici ATCC 4875, version 2.01. It holds 8 reactions and 8 genes.
Reactions are grouped by the subsystem they have in other AGORA2 strains.

reaction | equation | compartment | EC | gene rule | PMID
4-hydroxy-tetrahydrodipicolinate synthase | L-Aspartate 4-semialdehyde + Pyruvate ⇌ 4-hydroxy-tetrahydrodipicolinate + H2O + H+ | cytoplasm | - | 1171373.8.1171.peg | -
4-hydroxy-tetrahydrodipicolinate reductase | 4-hydroxy-tetrahydrodipicolinate + H+ + NADH ⇌ H2O + NAD+ + 2,3,4,5-Tetrahydrodipicolinate | cytoplasm | - | 1171373.8.2142.peg | -
tetrahydrodipicolinate succinylase | H2O + Succinyl-CoA + 2,3,4,5-Tetrahydrodipicolinate → CoA + N-Succinyl-2-L-amino-6-oxoheptanedioate | cytoplasm | 2.3.1.117 | 1171373.8.1161.peg | -
succinyldiaminopimelate transaminase | 2-Oxoglutarate + N-Succinyl-LL-2,6-diaminoheptanedioate ⇌ L-glutamate + N-Succinyl-2-L-amino-6-oxoheptanedioate | cytoplasm | 2.6.1.17 | 1171373.8.1158_10.peg | -
Lysine biosynthesis AAA pathway 2/AcetylCoA to Lysine | N2-Acetyl-L-aminoadipyl-delta-phosphate + NADPH → N2-Acetyl-L-aminoadipate semialdehyde + NADP+ + phosphate | cytoplasm | - | g.25121.CDS.2900 | -
N-acetyl-L,L-diaminopimelate deacetylase | H2O + N6-Acetyl-LL-2,6-diaminoheptanedioate ⇌ LL-2,6-Diaminoheptanedioate + Acetate | cytoplasm | 3.5.1.47 | 1171373.8.1579_17.peg | -
diaminopimelate decarboxylase | meso-2,6-Diaminoheptanedioate + H+ → CO2 + L-lysine | cytoplasm | 4.1.1.20 | 1171373.8.1112_21.peg | -
succinyl-diaminopimelate desuccinylase | H2O + N-Succinyl-LL-2,6-diaminoheptanedioate → LL-2,6-Diaminoheptanedioate + Succinate | cytoplasm | 3.5.1.18 | 1171373.8.1162.peg | -

Genes: 1171373.8.2142.peg, 1171373.8.1171.peg, g.25121.CDS.2900, 1171373.8.1579_17.peg, 1171373.8.1112_21.peg, 1171373.8.1162.peg, 1171373.8.1158_10.peg, 1171373.8.1161.peg